# Cell cycle organisation > DNA replication > preinitiation > helicase loading factor (CDC6)

Organism: Chara braunii
Source: MapMan bin assignment (PLAZA 5.0)

Genes assigned to this bin (2):
- CBR_g22272
- CBR_g34218

Identifier: 13.2.1.4
Parent bin: Cell cycle organisation > DNA replication > preinitiation
